Organism: Physcomitrium patens
Source: MapMan bin assignment (PLAZA 5.0)

Genes assigned to this bin (2):
- LOC112284775 (SUN domain-containing protein 2)
- LOC112288892 (SUN domain-containing protein 2)

MapMan bin: Cytoskeleton organisation > nuclear dynamics > nuclear movement > SUN-WIP cytoskeleton-nucleoskeleton-linker complex > inner nuclear envelope component Cter-SUN
Identifier: 20.4.2.1.1
Parent bin: Cytoskeleton organisation > nuclear dynamics > nuclear movement > SUN-WIP cytoskeleton-nucleoskeleton-linker complex
